Organism: Spirodela polyrhiza
Source: MapMan bin assignment (PLAZA 5.0)

Genes assigned to this bin (13):
Spipo19G0016300 Spipo28G0020800 Spipo22G0011200 Spipo26G0023000 Spipo6G0002900 Spipo6G0003000 Spipo6G0003100 Spipo21G0027000 Spipo11G0059800 Spipo3G0040600 Spipo1G0104900 Spipo0G0162000 Spipo4G0058700

MapMan bin: Protein modification > S-glutathionylation > glutaredoxin
Identifier: 18.8.1
Parent bin: Protein modification > S-glutathionylation
